Pectin degradation in Mangrovibacterium diazotrophicum

Class: Glycan metabolism. Proteins placed by automatic annotation (unreviewed entries).

Sub-pathway: 2-dehydro-3-deoxy-D-gluconate from pectin
Step 1 of 5: pectinesterase (EC 3.1.1.11). Genes: BC643_4156 (A0A419VWD8), BC643_4154 (A0A419VWI0), BC643_0978 (A0A419W5B4)
  [(1->4)-alpha-D-galacturonosyl methyl ester](n) + n H2O = [(1->4)-alpha-D-galacturonosyl](n) + n methanol + n H(+) [RHEA:22380]
Step 4 of 5: 5-dehydro-4-deoxy-D-glucuronate isomerase (EC 5.3.1.17). Genes: kduI (BC643_0283, A0A419W3D4)
  5-dehydro-4-deoxy-D-glucuronate = 3-deoxy-D-glycero-2,5-hexodiulosonate [RHEA:23896]
